Fructose and mannose metabolism - Anoxybacillus gonensis
KEGG pathway agn00051
Organism: Anoxybacillus gonensis (Prokaryotes > Bacteria > Bacilli > Anoxybacillus)
Genes are placed on KEGG's reference pathway by orthology. The organism may not use every step.
Only part of this genome's gene assignments is listed here.
Class: Metabolism > Carbohydrate metabolism

GDP-Man biosynthesis, Man => GDP-Man (module M01015, partly present):
1. D-Mannose => D-Mannose 6-phosphate. Reaction R01326.
2. D-Mannose 6-phosphate <=> D-Mannose 1-phosphate (R01818, EC 5.4.2.8). Catalysed by mannose-1-phosphate guanylyltransferase / phosphomannomutase: AFK25_10125.
3. D-Mannose 1-phosphate => GDP-mannose. GTP + D-Mannose 1-phosphate <=> Diphosphate + GDP-mannose (R00885, EC 2.7.7.13). Catalysed by mannose-1-phosphate guanylyltransferase / phosphomannomutase: AFK25_10125.

Further reactions:
* D-Fructose => D-Fructose 6-phosphate. ATP + D-Fructose <=> ADP + D-Fructose 6-phosphate (R00760, EC 2.7.1.4). Catalysed by fructokinase: AFK25_14230.
* D-Fructose 6-phosphate => D-Fructose 1,6-bisphosphate. ATP + D-Fructose 6-phosphate <=> ADP + D-Fructose 1,6-bisphosphate (R00756, EC 2.7.1.11). Catalysed by 6-phosphofructokinase 1: AFK25_11640.
* D-Fructose 1,6-bisphosphate => D-Fructose 6-phosphate. D-Fructose 1,6-bisphosphate + H2O <=> D-Fructose 6-phosphate + Orthophosphate (R00762, EC 3.1.3.11). Catalysed by fructose-1,6-bisphosphatase II: glpX (AFK25_13955).
* D-Fructose 1,6-bisphosphate <=> D-Glyceraldehyde 3-phosphate. D-Fructose 1,6-bisphosphate <=> Glycerone phosphate + D-Glyceraldehyde 3-phosphate (R01068, EC 4.1.2.13). Catalysed by fructose-bisphosphate aldolase, class II: AFK25_13970.
* D-Glyceraldehyde 3-phosphate <=> Glycerone phosphate (R01015, EC 5.3.1.1). Catalysed by triosephosphate isomerase (TIM): tpiA (AFK25_12905).
* D-Fructose 1-phosphate <=> Glycerone phosphate + D-Glyceraldehyde (R02568, EC 4.1.2.13). Catalysed by fructose-bisphosphate aldolase, class II: AFK25_13970.
* D-Fructose 1-phosphate => D-Fructose 1,6-bisphosphate. ATP + D-Fructose 1-phosphate <=> ADP + D-Fructose 1,6-bisphosphate (R13203, EC 2.7.1.56). Catalysed by 1-phosphofructokinase: AFK25_07010.
* D-Fructose => D-Fructose 1-phosphate. Protein N(pi)-phospho-L-histidine + D-Fructose <=> Protein histidine + D-Fructose 1-phosphate (R03232, EC 2.7.1.202). Catalysed by fructose PTS system EIIBC or EIIC component: AFK25_07015.
* alpha-D-Glucose <=> D-Fructose (R00878, EC 5.3.1.5). Catalysed by xylose isomerase: AFK25_11400.
* D-Allose 6-phosphate <=> D-Allulose 6-phosphate (R09030, EC 5.3.1.6). Catalysed by ribose 5-phosphate isomerase B: AFK25_13900.
* D-Mannitol 1-phosphate <=> D-Fructose 6-phosphate. D-Mannitol 1-phosphate + NAD+ <=> D-Fructose 6-phosphate + NADH + H+ (R00758, EC 1.1.1.17). Catalysed by mannitol-1-phosphate 5-dehydrogenase: AFK25_06490.
* Mannitol => D-Mannitol 1-phosphate. Protein N(pi)-phospho-L-histidine + Mannitol <=> Protein histidine + D-Mannitol 1-phosphate (R02704, EC 2.7.1.197). Catalysed by mannitol PTS system EIIA component: AFK25_06485; mannitol PTS system EIICBA or EIICB component: AFK25_06475.
